Klebsiella ornithinolytica 18

Carbohydrate-active enzymes of this genome, by CAZy family (locus or protein name [GenBank protein]).
Taxonomy ID: 54291
Lineage: cellular organisms; Bacteria; Pseudomonadati; Pseudomonadota; Gammaproteobacteria; Enterobacterales; Enterobacteriaceae; Klebsiella
Glycoside Hydrolases (GH) in 64 proteins; GlycosylTransferases (GT) in 44 proteins; Polysaccharide Lyases (PL) in 3 proteins; Carbohydrate Esterases (CE) in 5 proteins; Carbohydrate-Binding Modules (CBM) in 11 proteins

GH1
  AN237_09925 [AOO56805.1]
  AN237_11535 [AOO57107.1]
  AN237_24335 [AOO59505.1]
  AN237_23170 [AOO59291.1]
  AN237_04305 [AOO55760.1]
  AN237_00845 [AOO55122.1]
  AN237_22060 [AOO59080.1]
GH2
  AN237_21065 (EbgA) [AOO58887.1]
  AN237_04845 (LacZ) [AOO55862.1]
GH3
  AN237_00885 [AOO55130.1]
  AN237_07400 [AOO56335.1]
  AN237_08450 [AOO56529.1]
GH4
  AN237_18400 [AOO58378.1]
  AN237_07560 [AOO56366.1]
  AN237_18050 [AOO58310.1]
  AN237_16070 [AOO57953.1]
  AN237_15445 [AOO57836.1]
GH5
  AN237_05130 [AOO55913.1]
GH8
  AN237_19065 [AOO58503.1]
  AN237_19115 [AOO59747.1]
GH13
  AN237_15435 [AOO57834.1]
  AN237_18850 (MalS) [AOO58463.1]
  AN237_01850 [AOO55299.1]
GH18
  AN237_07730 [AOO56398.1]
GH20
  AN237_15415 [AOO57830.1]
GH23
  AN237_16360 [AOO58009.1]
  AN237_02500 (EmtA) [AOO55424.1]
  AN237_24035 [AOO59447.1]
  AN237_14335 [AOO57632.1]
  AN237_21715 (MltC) [AOO59011.1]
GH23+CBM50+CBM50
  AN237_13195 (MltD) [AOO57418.1]
GH24
  AN237_08125 [AOO56471.1]
GH31
  AN237_09895 [AOO56799.1]
GH32
  AN237_11520 [AOO57104.1]
  AN237_22460 [AOO59155.1]
GH36
  AN237_20825 [AOO58839.1]
  AN237_17525 [AOO58209.1]
GH37
  AN237_02545 (TreA) [AOO55433.1]
  AN237_19175 (TreF) [AOO58523.1]
GH42
  AN237_15610 [AOO57867.1]
  AN237_12180 [AOO57231.1]
GH43
  AN237_13755 [AOO57519.1]
GH43+CBM91
  AN237_15155 [AOO57781.1]
  AN237_15250 [AOO57797.1]
GH53
  AN237_12185 [AOO57232.1]
GH63
  AN237_21040 [AOO58882.1]
GH77
  AN237_19675 (MalQ) [AOO58620.1]
GH78
  AN237_06030 [AOO56080.1]
GH88
  AN237_21550 [AOO58979.1]
GH103
  AN237_23250 [AOO59307.1]
GH105
  AN237_02010 [AOO55326.1]
GH127
  AN237_18760 [AOO58447.1]
GH154
  AN237_21540 [AOO58977.1]
GH186
  AN237_08655 (MdoG) [AOO56569.1]
  AN237_06345 (MdoD) [AOO56141.1]
GHnc
  AN237_18855 [AOO58464.1]
  AN237_25130 [AOO59843.1]
  AN237_08500 [AOO56539.1]
GT2
  AN237_18570 [AOO58410.1]
  AN237_19390 [AOO58566.1]
  AN237_13630 [AOO57497.1]
  AN237_08650 [AOO56568.1]
  AN237_01350 [AOO55209.1]
  AN237_18645 [AOO58425.1]
  AN237_01340 [AOO55207.1]
  AN237_19105 (BcsA) [AOO58511.1]
  AN237_19315 [AOO58551.1]
  AN237_18580 [AOO58412.1]
  AN237_12975 [AOO57381.1]
GT4
  AN237_18590 [AOO58414.1]
  AN237_01345 [AOO55208.1]
  AN237_01270 [AOO55195.1]
  AN237_01245 [AOO55191.1]
  AN237_18585 [AOO58413.1]
GT5
  AN237_19635 (GlgA) [AOO58612.1]
GT9
  AN237_18620 [AOO58420.1]
  AN237_18605 [AOO58417.1]
  AN237_18595 [AOO58415.1]
  AN237_18625 [AOO58421.1]
GT19
  AN237_13335 (LpxB) [AOO57441.1]
GT20
  AN237_01995 [AOO55323.1]
GT26
  AN237_17090 [AOO58133.1]
GT28
  AN237_13855 (MurG) [AOO57539.1]
GT30
  AN237_18575 [AOO58411.1]
GT35
  AN237_19640 [AOO58613.1]
  AN237_19670 [AOO58619.1]
GT51
  AN237_20510 (MtgA) [AOO58779.1]
  AN237_05430 (fragment) [AOO55964.1]
  AN237_13490 (MrcB) [AOO57471.1]
  AN237_19770 (MrcA) [AOO58639.1]
  AN237_24215 [AOO59481.1]
GT56
  AN237_17100 [AOO58135.1]
GT73
  AN237_18615 [AOO58419.1]
GT83
  AN237_19330 (ArnT) [AOO58554.1]
GT84+GH189+GH94
  AN237_06420 [AOO59646.1]
GT111+GT8
  AN237_01330 [AOO55205.1]
GT119
  AN237_13860 [AOO57540.1]
  AN237_10755 [AOO56955.1]
GT120
  AN237_17095 [AOO58134.1]
GT121
  AN237_18610 [AOO58418.1]
  AN237_01240 [AOO55190.1]
PL9
  AN237_17870 [AOO58274.1]
PL22
  AN237_22435 [AOO59150.1]
  AN237_22470 [AOO59157.1]
CE4
  AN237_08995 [AOO56630.1]
CE8
  AN237_10210 [AOO56860.1]
CE9
  AN237_10605 (NagA) [AOO56933.1]
  AN237_20840 [AOO58842.1]
CE11
  AN237_13825 (LpxC) [AOO57533.1]
CBM34+GH13
  AN237_12620 [AOO57314.1]
CBM41+CBM48+GH13
  AN237_13505 [AOO57474.1]
CBM48+GH13
  AN237_19625 [AOO58610.1]
  AN237_19620 [AOO58609.1]
CBM50
  AN237_22990 (NlpD) [AOO59256.1]
  AN237_02100 [AOO55344.1]
  AN237_22130 [AOO59092.1]